Organism: Arabidopsis thaliana
Source: PlantRegMap
Method: promoter scan with the factor's binding motif, no further support

Genes with the motif in their promoter (306):
AT1G33810, AT1G02060, AT2G18740, AT3G12040, AT5G26160, AT3G57062, CYP71A23, AT1G60890, AT1G78400, RUG2, AT2G24690, FLS2, ARP4, AT5G11225, AT3G10090, AT4G29530, APRR6, ESL1, AT1G05990, AT4G06490, AT5G37990, AT4G22980, DCP2, CHR42, AT2G47370,
AT4G38660, AT1G64355, DEG2, AT5G15430, AT2G17300, AT2G39170, AT1G35880, AT3G09620, AT3G52285, AT3G54363, AT5G64790, RPN1A, AT3G12150, THFS, AT5G05890, AT1G73700, AT5G20740, AT2G11405, NST1, Fes1B, AT5G35730, OFP1, AT5G40860, AT4G26380, AT2G42365,
AT1G33910, AT5G14820, AT1G29880, AT1G48690, AT1G16700, RNR1, AT3G62540, ZKT, MYB94, AT5G17233, AT3G51130, AT5G13880, MPK19, ARA12, AT3G10185, AT4G31615, ABCE1, AT3G32330, AT1G58602, AT1G13470, AT1G75800, OCT5, AGL46, UBC25, AT1G53023,
DI21, SPIK, MIR853, AT4G16040, AT2G03822, AT1G79990, AT1G80831, AMT1;4, CYP71B23, AT3G21300, AT4G38480, AT3G60940, AT3G60380, AT5G16250, AT1G57650, AT4G28240, AT2G23920, GLR5, AT3G55310, AT3G45050, HAC2, AT4G30490, AT3G62470, AT5G47430, AT5G59830,
AT5G20430, KUP5, AT3G61028, BGLU11, SIG4, AT2G45910, AT2G38500, RPS15, SRS6, LYM1, AT1G27240, AT2G27402, ERS, SK6, AT4G23635, AT4G33540, TRI, AT1G49640, AT2G45412, AT3G01930, AT3G01331, ELF9, GS2, AT5G64780, scpl23,
WRKY57, KEA3, OEP6, AT4G08035, AT3G45040, AT4G00520, AT3G09595, OPR1, AT3G46430, SSL4, HY2, AT5G40050, AT2G13272, AT2G13623, AT1G30690, ECA3, AT1G59865, AT2G29070, AT4G29520, RPK2, AT4G32760, HD1, PCME, AT3G44380, GTE2,
PUP10, AT5G23870, AT5G56865, AT2G18810, AT3G04850, AT5G57580, PYM, RBR1, AT5G41490, AT5G61170, AT1G67855, COR314-TM2, LBD21, RDR1, AT1G80745, AT3G12290, AT5G03360, AT3G57060, NF-YA9, AT5G65000, MPK5, emb2734, cpHsc70-1, TCP16, AT2G24400,
AT5G61590, AT3G51171, AT3G13226, AT4G00005, GGH1, AT3G04760, PIS2, AT5G23700, FAR4, AT5G65005, AT4G12670, AT5G05880, AT2G11015, WRKY10, DMS11, AT1G42440, emb1703, AT1G04380, XIH, CYP704B1, GCP4, AT1G35830, AT1G01453, AT4G16855, AT4G39160,
ATMG00050, AT5G66770, AT5G06980, AT5G41940, CYP96A1, PFA-DSP3, AT1G66330, ABCB29, AT5G47435, AT3G50730, EDS16, AT4G17480, AT3G32940, ECT10, SERK4, AT3G61723, AT1G79060, AT4G25580, AT5G22180, MEE59, AT3G09990, AUF2, AT3G24360, FHY3, AT5G03944,
AT4G26240, AT1G21380, AT5G22050, AT3G45110, AT1G61640, PDE338, AT1G24068, AT1G17400, OASA2, AT1G30130, NAXT1, NVL, AT1G27330, BBX9, AIRP2, AT2G17600, AT2G24692, DPE1, AT2G14206, ARI11, GSTF6, AT1G04150, FLP1, AT5G51260, AT3G46450,
AT5G40960, AT4G08550, FAP1, RVE8, AT5G15320, APRR4, CYP71A25, AT4G17560, AT1G23130, AT4G39670, AT2G41090, AT1G03103, AT5G55840, mtACP2, ARV1, AT1G66070, ZYP1b, PP2-A1, AT3G27027, GTR2, AT1G31670, MIR169j, APC1, AT3G43682, AT4G00500,
AT4G07380, DOT1, AT5G40970, SPPL2, AT4G00580, AT3G28310, AT1G11390, RMV1, CDT1B, AT4G24290, AT2G29320, AT2G42247, VEL1, AT3G54366, PUP11, AT5G38320, PDF2.5, GBF2, AGT2, AT1G66290, HDA6, G3Pp4, RLP42, AT5G34830, ECA2,
AT5G64590, ACYB-2, AT5G59945, AT4G39150, MYB118, AT1G07970

Regulon: TCP16 targets
Transcription factor gene: AT3G45150
Family: TCP
Product: TCP domain protein 16
